L-methionine biosynthesis via salvage pathway in Actinoalloteichus hoggarensis

Class: Amino-acid biosynthesis. Proteins placed by automatic annotation (unreviewed entries).

Sub-pathway: L-methionine from S-methyl-5-thio-alpha-D-ribose 1-phosphate
Step 2 of 6: methylthioribulose 1-phosphate dehydratase (EC 4.2.1.109). Genes: mtnB (AHOG_12815, A0A221W3E2)
  5-(methylsulfanyl)-D-ribulose 1-phosphate = 5-methylsulfanyl-2,3-dioxopentyl phosphate + H2O [RHEA:15549]
Step 3 of 6: acireductone synthase (EC 3.1.3.77). Genes: mtnC (AHOG_12820, A0A221W3I0)
  5-methylsulfanyl-2,3-dioxopentyl phosphate + H2O = 1,2-dihydroxy-5-(methylsulfanyl)pent-1-en-3-one + phosphate [RHEA:21700]
Step 5 of 6: acireductone dioxygenase (Ni(2+)-requiring) (EC 1.13.11.53); acireductone dioxygenase (Fe(2+)-requiring) (EC 1.13.11.54). Genes: mtnD (AHOG_12810, A0A221W347)
  1,2-dihydroxy-5-(methylsulfanyl)pent-1-en-3-one + O2 = 3-(methylsulfanyl)propanoate + CO + formate + 2 H(+) [RHEA:14161]
  1,2-dihydroxy-5-(methylsulfanyl)pent-1-en-3-one + O2 = 4-methylsulfanyl-2-oxobutanoate + formate + 2 H(+) [RHEA:24504]
